Mycobactin biosynthesis in Mycolicibacterium neoaurum VKM Ac-1815D

Class: Siderophore biosynthesis. Proteins placed by automatic annotation (unreviewed entries).

Other members. Genes: D174_09930 (V5X8U3), D174_18785 (V5XDG5), D174_18810 (V5XDH0), D174_22775 (V5XFJ2), D174_18790 (V5XFL5), D174_24315 (V5XJ45), D174_24320 (V5XJG2)
